One subsystem of EMBL GEMs Anabaena cylindrica PCC 7122, a genome-scale metabolic model of Anabaena cylindrica PCC 7122: 8 reactions and 8 genes.
The model file names no subsystems; reactions are grouped by the subsystem or pathway that their identifiers have in BiGG, VMH, KEGG or MetaCyc, so a group may be only a fragment of its pathway.

- Acetate + ATP ⇌ Acetyl phosphate + ADP in the cytosol. Acetate kinase (EC 2.7.2.15), encoded by WP_015213980.1 or WP_015214213.1.
- Acetyl-CoA + Phosphate ⇌ Acetyl phosphate + CoA in the cytosol. Phosphotransacetylase (EC 2.3.1.8), encoded by WP_015215563.1.
- Acetate + ATP + CoA → Acetyl-CoA + AMP + Diphosphate in the cytosol. Acetyl-CoA synthetase (EC 6.2.1.1), encoded by WP_015215021.1.
- Acetol + H+ + NADPH → (S)-Propane-1,2-diol + NADP+ in the cytosol. Aldose reductase (acetol), no gene assigned.
- Reduced glutathione + D-Lactaldehyde + NAD+ ⇌ H+ + (R)-S-Lactoylglutathione + NADH in the cytosol. D-Lactaldehyde NAD+ oxidoreductase (glutathione-formylating), encoded by WP_015213517.1 or WP_015213625.1.
- D-Lactate + NAD+ ⇌ H+ + NADH + Pyruvate in the cytosol. D-lactate dehydrogenase (EC 1.1.1.28), encoded by WP_015214399.1.
- Acetaldehyde + H+ + NADH → Ethanol + NAD+ in the cytosol. Alcohol dehydrogenase  reverse rxn  acetaldehyde   ethanol (EC 1.1.1.71), encoded by WP_015217324.1.
- Ethanol + NAD+ ⇌ Acetaldehyde + H+ + NADH in the cytosol. Alcohol dehydrogenase (ethanol) (EC 1.1.1.71), encoded by WP_015213625.1 or WP_015217324.1.

Genes: WP_015213980.1, WP_015214213.1, WP_015215021.1, WP_015217324.1, WP_015213625.1, WP_015213517.1, WP_015214399.1, WP_015215563.1

Subsystem: Pyruvate metabolism